# Protein biosynthesis > ribosome biogenesis > large ribosomal subunit (LSU) > LSU proteome > component RPL5

Organism: Oryza alta
Source: MapMan bin assignment (PLAZA 5.0)

Genes assigned to this bin (4):
- GWHGAZTO006414
- GWHGAZTO058751
- GWHGAZTO069612
- GWHGAZTO006464

Identifier: 17.1.2.1.3
Parent bin: Protein biosynthesis > ribosome biogenesis > large ribosomal subunit (LSU) > LSU proteome
